beta-Lactam resistance - Komagataeibacter xylinus
KEGG pathway gxl01501
Organism: Komagataeibacter xylinus (Prokaryotes > Bacteria > Alphaproteobacteria > Komagataeibacter)
Genes are placed on KEGG's reference pathway by orthology. The organism may not use every step.
Class: Human Diseases > Drug resistance: antimicrobial

[Interactions and regulation (reference wiring, genes placed by orthology)]
- beta-Lactam antibiotics inhibits H845_3032 [mrcA], H845_369 [mrdA], H845_1972 [ftsI] and the complex of H845_2774 [acrB] + H845_2775 [acrA]/H845_2245 [acrA] + H845_856 [tolC]/H845_2773 [oprM]/H845_762 [oprM].

[Genes]
- H845_2775: multidrug efflux pump acriflavin resistance protein AcrB/AcrD/AcrF [K03585]
- H845_2245: multidrug efflux pump acriflavin resistance protein AcrB/AcrD/AcrF [K03585]
- H845_2774: putative acriflavine resistance protein B [K18138]
- H845_2773: secretion system type I outer membrane efflux pump lipoprotein NodT [K18139]
- H845_762: RND efflux system, outer membrane lipoprotein, NodT family [K18139]
- H845_856: type I secretion outer membrane protein, TolC family [K12340]
- H845_3032: penicillin-binding protein, 1A family [K05366; EC 2.4.99.28, 3.4.16.4]
- H845_369: penicillin-binding protein 2 [K05515; EC 3.4.16.4]
- H845_1972: Peptidoglycan glycosyltransferase [K03587; EC 3.4.16.4]
